L-alanine degradation via dehydrogenase pathway in Actinomadura decatromicini

Class: Amino-acid degradation. Proteins placed by automatic annotation (unreviewed entries).

Sub-pathway: NH(3) and pyruvate from L-alanine
Step 1 of 1: alanine dehydrogenase (EC 1.4.1.1). Genes: ald (FXF68_20560, A0A5D3FJB1)
  L-alanine + NAD(+) + H2O = pyruvate + NH4(+) + NADH + H(+) [RHEA:18405]
